EMBL GEMs Vibrio proteolyticus NBRC 13287: Glycerophospholipid metabolism (part 2 of 2)
Organism: Vibrio proteolyticus NBRC 13287
214 reactions and 26 genes.
The model file names no subsystems; reactions are grouped by the subsystem or pathway that their identifiers have in BiGG, VMH, KEGG or MetaCyc, so a group may be only a fragment of its pathway.

reaction | equation | compartment | EC | gene rule | PMID
Lysophospholipase L2 (2-acylglycerophosphotidate, n-C16:1) | 2-hexadec-9-enoyl-sn-glycerol 3-phosphate + H2O -> Glycerol 3-phosphate + 2 H+ + Hexadecenoate (n-C16:1) | cytosol | - | WP_021707142.1 | -
Lysophospholipase L2 (2-acylglycerophosphotidate, n-C18:0) | 2-octadecanoyl-sn-glycerol 3-phosphate + H2O -> Glycerol 3-phosphate + 2 H+ + Octadecanoate (n-C18:0) | cytosol | 3.1.1.5 | WP_021707142.1 | -
Lysophospholipase L2 (2-acylglycerophosphotidate, n-C18:1) | 2-octadec-11-enoyl-sn-glycerol 3-phosphate + H2O -> Glycerol 3-phosphate + 2 H+ + Octadecenoate (n-C18:1) | cytosol | - | WP_021707142.1 | -
Lysophospholipase L2 (2-acylglycerophosphoethanolamine, n-C12:0) | 2-Acyl-sn-glycero-3-phosphoethanolamine (n-C12:0) + H2O -> Dodecanoate (n-C12:0) + Sn-Glycero-3-phosphoethanolamine + H+ | cytosol | - | WP_021707142.1 | -
Glycerophosphodiester phosphodiesterase (Glycerophosphoethanolamine) | Sn-Glycero-3-phosphoethanolamine + H2O -> Ethanolamine + Glycerol 3-phosphate + H+ | cytosol | 3.1.4.46 | WP_021703408.1 or WP_021706312.1 | -
Lysophospholipase L2 (2-acylglycerophosphoethanolamine, n-C14:0) | 2-Acyl-sn-glycero-3-phosphoethanolamine (n-C14:0) + H2O -> Sn-Glycero-3-phosphoethanolamine + H+ + Tetradecanoate (n-C14:0) | cytosol | - | WP_021707142.1 | -
Lysophospholipase L2 (2-acylglycerophosphoethanolamine, n-C14:1) | 2-Acyl-sn-glycero-3-phosphoethanolamine (n-C14:1) + H2O -> Sn-Glycero-3-phosphoethanolamine + H+ + Tetradecenoate (n-C14:1) | cytosol | - | WP_021707142.1 | -
Lysophospholipase L2 (2-acylglycerophosphoethanolamine, n-C16:0) | 2-Acyl-sn-glycero-3-phosphoethanolamine (n-C16:0) + H2O -> Sn-Glycero-3-phosphoethanolamine + H+ + Hexadecanoate (n-C16:0) | cytosol | 3.1.1.5 | WP_021707142.1 | -
Lysophospholipase L2 (2-acylglycerophosphoethanolamine, n-C16:1) | 2-Acyl-sn-glycero-3-phosphoethanolamine (n-C16:1) + H2O -> Sn-Glycero-3-phosphoethanolamine + H+ + Hexadecenoate (n-C16:1) | cytosol | - | WP_021707142.1 | -
Lysophospholipase L2 (2-acylglycerophosphoethanolamine, n-C18:0) | 2-Acyl-sn-glycero-3-phosphoethanolamine (n-C18:0) + H2O -> Sn-Glycero-3-phosphoethanolamine + H+ + Octadecanoate (n-C18:0) | cytosol | 3.1.1.5 | WP_021707142.1 | -
Lysophospholipase L2 (2-acylglycerophosphoethanolamine, n-C18:1) | 2-Acyl-sn-glycero-3-phosphoethanolamine (n-C18:1) + H2O -> Sn-Glycero-3-phosphoethanolamine + H+ + Octadecenoate (n-C18:1) | cytosol | - | WP_021707142.1 | -
Lysophospholipase L2 (2-acylglycerophosphoglycerol, n-C12:0) | 2-Acyl-sn-glycero-3-phosphoglycerol (n-C12:0) + H2O -> Dodecanoate (n-C12:0) + Glycerophosphoglycerol + H+ | cytosol | - | WP_021707142.1 | -
Glycerophosphodiester phosphodiesterase (Glycerophosphoglycerol) | Glycerophosphoglycerol + H2O -> Glycerol + Glycerol 3-phosphate + H+ | cytosol | 3.1.4.46 | WP_021703408.1 or WP_021706312.1 | -
Lysophospholipase L2 (2-acylglycerophosphoglycerol, n-C14:0) | 2-Acyl-sn-glycero-3-phosphoglycerol (n-C14:0) + H2O -> Glycerophosphoglycerol + H+ + Tetradecanoate (n-C14:0) | cytosol | - | WP_021707142.1 | -
Lysophospholipase L2 (2-acylglycerophosphoglycerol, n-C14:1) | 2-Acyl-sn-glycero-3-phosphoglycerol (n-C14:1) + H2O -> Glycerophosphoglycerol + H+ + Tetradecenoate (n-C14:1) | cytosol | - | WP_021707142.1 | -
Lysophospholipase L2 (2-acylglycerophosphoglycerol, n-C16:0) | 2-Acyl-sn-glycero-3-phosphoglycerol (n-C16:0) + H2O -> Glycerophosphoglycerol + H+ + Hexadecanoate (n-C16:0) | cytosol | - | WP_021707142.1 | -
Lysophospholipase L2 (2-acylglycerophosphoglycerol, n-C16:1) | 2-Acyl-sn-glycero-3-phosphoglycerol (n-C16:1) + H2O -> Glycerophosphoglycerol + H+ + Hexadecenoate (n-C16:1) | cytosol | - | WP_021707142.1 | -
Lysophospholipase L2 (2-acylglycerophosphoglycerol, n-C18:0) | 2-Acyl-sn-glycero-3-phosphoglycerol (n-C18:0) + H2O -> Glycerophosphoglycerol + H+ + Octadecanoate (n-C18:0) | cytosol | - | WP_021707142.1 | -
Lysophospholipase L2 (2-acylglycerophosphoglycerol, n-C18:1) | 2-Acyl-sn-glycero-3-phosphoglycerol (n-C18:1) + H2O -> Glycerophosphoglycerol + H+ + Octadecenoate (n-C18:1) | cytosol | - | WP_021707142.1 | -
Phosphatidylglycerol phosphate phosphatase (periplasm, n-C14:0) | H2O + Phosphatidylglycerophosphate (didodecanoyl, n-C12:0) -> Phosphatidylglycerol (didodecanoyl, n-C12:0) + Phosphate | periplasm | 3.1.3.27 | WP_021705849.1 or WP_021706765.1 | -
Cardiolipin synthase (periplasmic, n-C12:0) | 2 Phosphatidylglycerol (didodecanoyl, n-C12:0) <-> Cardiolipin (tetradodecanoyl, n-C12:0) + Glycerol | periplasm | - | WP_021707104.1 or WP_081693132.1 | -
Cardiolipin hydrolase (periplasm, n-C12:0) | Cardiolipin (tetradodecanoyl, n-C12:0) + H2O -> H+ + 1,2-didodecanoyl-sn-glycerol 3-phosphate + Phosphatidylglycerol (didodecanoyl, n-C12:0) | periplasm | - | - | -
Phospholipase A1 (phosphatidate, n-C12:0) (periplasm) | H2O + 1,2-didodecanoyl-sn-glycerol 3-phosphate -> 2-dodecanoyl-sn-glycerol 3-phosphate + Dodecanoate (n-C12:0) | periplasm | 3.1.1.32 | WP_021705379.1 | -
Phospholipase A2 (phosphatidate, n-C12:0) (periplasm) | H2O + 1,2-didodecanoyl-sn-glycerol 3-phosphate -> 1-dodecanoyl-sn-glycerol 3-phosphate + Dodecanoate (n-C12:0) + H+ | periplasm | 3.1.1.4 | WP_021705379.1 | -
Lysophospholipase L1 (2-acylglycerophosphotidate, n-C12:0) (periplasm) | 1-dodecanoyl-sn-glycerol 3-phosphate + H2O -> Dodecanoate (n-C12:0) + Glycerol 3-phosphate + H+ | periplasm | 3.1.1.5 | WP_021705325.1 | -
Phospholipase A1 (phosphatidylglycerol, n-C12:0) (periplasm) | H2O + Phosphatidylglycerol (didodecanoyl, n-C12:0) -> 2-Acyl-sn-glycero-3-phosphoglycerol (n-C12:0) + Dodecanoate (n-C12:0) + H+ | periplasm | - | WP_021705379.1 | -
Phospholipase A2 (phosphatidylglycerol, n-C12:0) (periplasm) | H2O + Phosphatidylglycerol (didodecanoyl, n-C12:0) -> 1-Acyl-sn-glycero-3-phosphoglycerol (n-C12:0) + Dodecanoate (n-C12:0) + H+ | periplasm | - | WP_021705379.1 | -
Lysophospholipase L1 (2-acylglycerophosphoglycerol, n-C12:0) (periplasm) | 1-Acyl-sn-glycero-3-phosphoglycerol (n-C12:0) + H2O -> Dodecanoate (n-C12:0) + Glycerophosphoglycerol + H+ | periplasm | - | WP_021705325.1 | -
Glycerophosphodiester phosphodiesterase (Glycerophosphoglycerol) | Glycerophosphoglycerol + H2O -> Glycerol + Glycerol 3-phosphate + H+ | periplasm | 3.1.4.46 | WP_021706312.1 | -
Cardiolipin synthase (periplasmic, n-C14:0) | 2 Phosphatidylglycerol (ditetradecanoyl, n-C14:0) <-> Cardiolipin (tetratetradecanoyl, n-C14:0) + Glycerol | periplasm | - | WP_021707104.1 or WP_081693132.1 | -
Cardiolipin hydrolase (periplasm, n-C14:0) | Cardiolipin (tetratetradecanoyl, n-C14:0) + H2O -> H+ + 1,2-ditetradecanoyl-sn-glycerol 3-phosphate + Phosphatidylglycerol (ditetradecanoyl, n-C14:0) | periplasm | - | - | -
Phospholipase A1 (phosphatidate, n-C14:0) (periplasm) | H2O + 1,2-ditetradecanoyl-sn-glycerol 3-phosphate -> 2-tetradecanoyl-sn-glycerol 3-phosphate + Tetradecanoate (n-C14:0) | periplasm | 3.1.1.32 | WP_021705379.1 | -
Phospholipase A2 (phosphatidate, n-C14:0) (periplasm) | H2O + 1,2-ditetradecanoyl-sn-glycerol 3-phosphate -> 1-tetradecanoyl-sn-glycerol 3-phosphate + H+ + Tetradecanoate (n-C14:0) | periplasm | 3.1.1.4 | WP_021705379.1 | -
Lysophospholipase L1 (2-acylglycerophosphotidate, n-C14:0) (periplasm) | 1-tetradecanoyl-sn-glycerol 3-phosphate + H2O -> Glycerol 3-phosphate + H+ + Tetradecanoate (n-C14:0) | periplasm | 3.1.1.5 | WP_021705325.1 | -
Phospholipase A1 (phosphatidylglycerol, n-C14:0) (periplasm) | H2O + Phosphatidylglycerol (ditetradecanoyl, n-C14:0) -> 2-Acyl-sn-glycero-3-phosphoglycerol (n-C14:0) + H+ + Tetradecanoate (n-C14:0) | periplasm | - | WP_021705379.1 | -
Phospholipase A2 (phosphatidylglycerol, n-C14:0) (periplasm) | H2O + Phosphatidylglycerol (ditetradecanoyl, n-C14:0) -> 1-Acyl-sn-glycero-3-phosphoglycerol (n-C14:0) + H+ + Tetradecanoate (n-C14:0) | periplasm | - | WP_021705379.1 | -
Lysophospholipase L1 (2-acylglycerophosphoglycerol, n-C14:0) (periplasm) | 1-Acyl-sn-glycero-3-phosphoglycerol (n-C14:0) + H2O -> Glycerophosphoglycerol + H+ + Tetradecanoate (n-C14:0) | periplasm | - | WP_021705325.1 | -
Cardiolipin synthase (periplasmic, n-C14:1) | 2 Phosphatidylglycerol (ditetradec-7-enoyl, n-C14:1) <-> Cardiolipin (tetratetradec-7-enoyl, n-C14:1) + Glycerol | periplasm | - | WP_021707104.1 or WP_081693132.1 | -
Cardiolipin hydrolase (periplasm, n-C14:1) | Cardiolipin (tetratetradec-7-enoyl, n-C14:1) + H2O -> H+ + 1,2-ditetradec-7-enoyl-sn-glycerol 3-phosphate + Phosphatidylglycerol (ditetradec-7-enoyl, n-C14:1) | periplasm | - | - | -
Phospholipase A1 (phosphatidate, n-C14:1) (periplasm) | H2O + 1,2-ditetradec-7-enoyl-sn-glycerol 3-phosphate -> 2-tetradec-7-enoyl-sn-glycerol 3-phosphate + Tetradecenoate (n-C14:1) | periplasm | 3.1.1.32 | WP_021705379.1 | -
Phospholipase A2 (phosphatidate, n-C14:1) (periplasm) | H2O + 1,2-ditetradec-7-enoyl-sn-glycerol 3-phosphate -> 1-tetradec-7-enoyl-sn-glycerol 3-phosphate + H+ + Tetradecenoate (n-C14:1) | periplasm | 3.1.1.4 | WP_021705379.1 | -
Lysophospholipase L1 (2-acylglycerophosphotidate, n-C14:1) (periplasm) | 1-tetradec-7-enoyl-sn-glycerol 3-phosphate + H2O -> Glycerol 3-phosphate + H+ + Tetradecenoate (n-C14:1) | periplasm | 3.1.1.5 | WP_021705325.1 | -
Phospholipase A1 (phosphatidylglycerol, n-C14:1) (periplasm) | H2O + Phosphatidylglycerol (ditetradec-7-enoyl, n-C14:1) -> 2-Acyl-sn-glycero-3-phosphoglycerol (n-C14:1) + H+ + Tetradecenoate (n-C14:1) | periplasm | - | WP_021705379.1 | -
Phospholipase A2 (phosphatidylglycerol, n-C14:1) (periplasm) | H2O + Phosphatidylglycerol (ditetradec-7-enoyl, n-C14:1) -> 1-Acyl-sn-glycero-3-phosphoglycerol (n-C14:1) + H+ + Tetradecenoate (n-C14:1) | periplasm | - | WP_021705379.1 | -
Lysophospholipase L1 (2-acylglycerophosphoglycerol, n-C14:1) (periplasm) | 1-Acyl-sn-glycero-3-phosphoglycerol (n-C14:1) + H2O -> Glycerophosphoglycerol + H+ + Tetradecenoate (n-C14:1) | periplasm | - | WP_021705325.1 | -
Cardiolipin synthase (periplasmic, n-C16:0) | 2 Phosphatidylglycerol (dihexadecanoyl, n-C16:0) <-> Cardiolipin (tetrahexadecanoyl, n-C16:0) + Glycerol | periplasm | - | WP_021707104.1 or WP_081693132.1 | -
Cardiolipin hydrolase (periplasm, n-C16:0) | Cardiolipin (tetrahexadecanoyl, n-C16:0) + H2O -> H+ + 1,2-dihexadecanoyl-sn-glycerol 3-phosphate + Phosphatidylglycerol (dihexadecanoyl, n-C16:0) | periplasm | - | - | -
Phospholipase A1 (phosphatidate, n-C16:0) (periplasm) | H2O + 1,2-dihexadecanoyl-sn-glycerol 3-phosphate -> 2-hexadecanoyl-sn-glycerol 3-phosphate + Hexadecanoate (n-C16:0) | periplasm | 3.1.1.32 | WP_021705379.1 | -
Phospholipase A2 (phosphatidate, n-C16:0) (periplasm) | H2O + 1,2-dihexadecanoyl-sn-glycerol 3-phosphate -> 1-hexadecanoyl-sn-glycerol 3-phosphate + H+ + Hexadecanoate (n-C16:0) | periplasm | 3.1.1.4 | WP_021705379.1 | -
Lysophospholipase L1 (2-acylglycerophosphotidate, n-C16:0) (periplasm) | 1-hexadecanoyl-sn-glycerol 3-phosphate + H2O -> Glycerol 3-phosphate + H+ + Hexadecanoate (n-C16:0) | periplasm | 3.1.1.5 | WP_021705325.1 | -
Phospholipase A1 (phosphatidylglycerol, n-C16:0) (periplasm) | H2O + Phosphatidylglycerol (dihexadecanoyl, n-C16:0) -> 2-Acyl-sn-glycero-3-phosphoglycerol (n-C16:0) + H+ + Hexadecanoate (n-C16:0) | periplasm | - | WP_021705379.1 | -
Phospholipase A2 (phosphatidylglycerol, n-C16:0) (periplasm) | H2O + Phosphatidylglycerol (dihexadecanoyl, n-C16:0) -> 1-Acyl-sn-glycero-3-phosphoglycerol (n-C16:0) + H+ + Hexadecanoate (n-C16:0) | periplasm | - | WP_021705379.1 | -
Lysophospholipase L1 (2-acylglycerophosphoglycerol, n-C16:0) (periplasm) | 1-Acyl-sn-glycero-3-phosphoglycerol (n-C16:0) + H2O -> Glycerophosphoglycerol + H+ + Hexadecanoate (n-C16:0) | periplasm | - | WP_021705325.1 | -
Cardiolipin synthase (periplasmic, n-C16:1) | 2 Phosphatidylglycerol (dihexadec-9-enoyl, n-C16:1) <-> Cardiolipin (tetrahexadec-9-enoyl, n-C16:1) + Glycerol | periplasm | - | WP_021707104.1 or WP_081693132.1 | -
Cardiolipin hydrolase (periplasm, n-C16:1) | Cardiolipin (tetrahexadec-9-enoyl, n-C16:1) + H2O -> H+ + 1,2-dihexadec-9-enoyl-sn-glycerol 3-phosphate + Phosphatidylglycerol (dihexadec-9-enoyl, n-C16:1) | periplasm | - | - | -
Phospholipase A1 (phosphatidate, n-C16:1) (periplasm) | H2O + 1,2-dihexadec-9-enoyl-sn-glycerol 3-phosphate -> 2-hexadec-9-enoyl-sn-glycerol 3-phosphate + Hexadecenoate (n-C16:1) | periplasm | - | WP_021705379.1 | -
Phospholipase A2 (phosphatidate, n-C16:1) (periplasm) | H2O + 1,2-dihexadec-9-enoyl-sn-glycerol 3-phosphate -> 1-hexadec-9-enoyl-sn-glycerol 3-phosphate + H+ + Hexadecenoate (n-C16:1) | periplasm | - | WP_021705379.1 | -
Lysophospholipase L1 (2-acylglycerophosphotidate, n-C16:1) (periplasm) | 1-hexadec-9-enoyl-sn-glycerol 3-phosphate + H2O -> Glycerol 3-phosphate + H+ + Hexadecenoate (n-C16:1) | periplasm | - | WP_021705325.1 | -
Phospholipase A1 (phosphatidylglycerol, n-C16:1) (periplasm) | H2O + Phosphatidylglycerol (dihexadec-9-enoyl, n-C16:1) -> 2-Acyl-sn-glycero-3-phosphoglycerol (n-C16:1) + H+ + Hexadecenoate (n-C16:1) | periplasm | - | WP_021705379.1 | -
Phospholipase A2 (phosphatidylglycerol, n-C16:1) (periplasm) | H2O + Phosphatidylglycerol (dihexadec-9-enoyl, n-C16:1) -> 1-Acyl-sn-glycero-3-phosphoglycerol (n-C16:1) + H+ + Hexadecenoate (n-C16:1) | periplasm | - | WP_021705379.1 | -
Lysophospholipase L1 (2-acylglycerophosphoglycerol, n-C16:1) (periplasm) | 1-Acyl-sn-glycero-3-phosphoglycerol (n-C16:1) + H2O -> Glycerophosphoglycerol + H+ + Hexadecenoate (n-C16:1) | periplasm | - | WP_021705325.1 | -
Cardiolipin synthase (periplasmic, n-C18:0) | 2 Phosphatidylglycerol (dioctadecanoyl, n-C18:0) <-> Cardiolipin (tetraoctadecanoyl, n-C18:0) + Glycerol | periplasm | - | WP_021707104.1 or WP_081693132.1 | -
Cardiolipin hydrolase (periplasm, n-C18:0) | Cardiolipin (tetraoctadecanoyl, n-C18:0) + H2O -> H+ + 1,2-dioctadecanoyl-sn-glycerol 3-phosphate + Phosphatidylglycerol (dioctadecanoyl, n-C18:0) | periplasm | - | - | -
Phospholipase A1 (phosphatidate, n-C18:0) (periplasm) | H2O + 1,2-dioctadecanoyl-sn-glycerol 3-phosphate -> 2-octadecanoyl-sn-glycerol 3-phosphate + Octadecanoate (n-C18:0) | periplasm | 3.1.1.32 | WP_021705379.1 | -
Phospholipase A2 (phosphatidate, n-C18:0) (periplasm) | H2O + 1,2-dioctadecanoyl-sn-glycerol 3-phosphate -> 1-octadecanoyl-sn-glycerol 3-phosphate + H+ + Octadecanoate (n-C18:0) | periplasm | 3.1.1.4 | WP_021705379.1 | -
Lysophospholipase L1 (2-acylglycerophosphotidate, n-C18:0) (periplasm) | 1-octadecanoyl-sn-glycerol 3-phosphate + H2O -> Glycerol 3-phosphate + H+ + Octadecanoate (n-C18:0) | periplasm | 3.1.1.5 | WP_021705325.1 | -
Phospholipase A1 (phosphatidylglycerol, n-C18:0) (periplasm) | H2O + Phosphatidylglycerol (dioctadecanoyl, n-C18:0) -> 2-Acyl-sn-glycero-3-phosphoglycerol (n-C18:0) + H+ + Octadecanoate (n-C18:0) | periplasm | - | WP_021705379.1 | -
Phospholipase A2 (phosphatidylglycerol, n-C18:0) (periplasm) | H2O + Phosphatidylglycerol (dioctadecanoyl, n-C18:0) -> 1-Acyl-sn-glycero-3-phosphoglycerol (n-C18:0) + H+ + Octadecanoate (n-C18:0) | periplasm | - | WP_021705379.1 | -
Lysophospholipase L1 (2-acylglycerophosphoglycerol, n-C18:0) (periplasm) | 1-Acyl-sn-glycero-3-phosphoglycerol (n-C18:0) + H2O -> Glycerophosphoglycerol + H+ + Octadecanoate (n-C18:0) | periplasm | - | WP_021705325.1 | -
Cardiolipin synthase (periplasmic, n-C18:1) | 2 Phosphatidylglycerol (dioctadec-11-enoyl, n-C18:1) <-> Cardiolipin (tetraoctadec-11-enoyl, n-C18:1) + Glycerol | periplasm | - | WP_021707104.1 or WP_081693132.1 | -
Cardiolipin hydrolase (periplasm, n-C18:1) | Cardiolipin (tetraoctadec-11-enoyl, n-C18:1) + H2O -> H+ + 1,2-dioctadec-11-enoyl-sn-glycerol 3-phosphate + Phosphatidylglycerol (dioctadec-11-enoyl, n-C18:1) | periplasm | - | - | -
Phospholipase A1 (phosphatidate, n-C18:1) (periplasm) | H2O + 1,2-dioctadec-11-enoyl-sn-glycerol 3-phosphate -> 2-octadec-11-enoyl-sn-glycerol 3-phosphate + Octadecenoate (n-C18:1) | periplasm | - | WP_021705379.1 | -
Phospholipase A2 (phosphatidate, n-C18:1) (periplasm) | H2O + 1,2-dioctadec-11-enoyl-sn-glycerol 3-phosphate -> 1-octadec-11-enoyl-sn-glycerol 3-phosphate + H+ + Octadecenoate (n-C18:1) | periplasm | - | WP_021705379.1 | -
Lysophospholipase L1 (2-acylglycerophosphotidate, n-C18:1) (periplasm) | 1-octadec-11-enoyl-sn-glycerol 3-phosphate + H2O -> Glycerol 3-phosphate + H+ + Octadecenoate (n-C18:1) | periplasm | - | WP_021705325.1 | -
Phospholipase A1 (phosphatidylglycerol, n-C18:1) (periplasm) | H2O + Phosphatidylglycerol (dioctadec-11-enoyl, n-C18:1) -> 2-Acyl-sn-glycero-3-phosphoglycerol (n-C18:1) + H+ + Octadecenoate (n-C18:1) | periplasm | - | WP_021705379.1 | -
Phospholipase A2 (phosphatidylglycerol, n-C18:1) (periplasm) | H2O + Phosphatidylglycerol (dioctadec-11-enoyl, n-C18:1) -> 1-Acyl-sn-glycero-3-phosphoglycerol (n-C18:1) + H+ + Octadecenoate (n-C18:1) | periplasm | - | WP_021705379.1 | -
Lysophospholipase L1 (2-acylglycerophosphoglycerol, n-C18:1) (periplasm) | 1-Acyl-sn-glycero-3-phosphoglycerol (n-C18:1) + H2O -> Glycerophosphoglycerol + H+ + Octadecenoate (n-C18:1) | periplasm | - | WP_021705325.1 | -
Phosphatidylglycerol phosphate phosphatase (periplasm, n-C14:0) | H2O + Phosphatidylglycerophosphate (ditetradecanoyl, n-C14:0) -> Phosphatidylglycerol (ditetradecanoyl, n-C14:0) + Phosphate | periplasm | - | WP_021705849.1 or WP_021706765.1 | -
Phosphatidylglycerol phosphate phosphatase (periplasm, n-C14:1) | H2O + Phosphatidylglycerophosphate (ditetradec-7-enoyl, n-C14:1) -> Phosphatidylglycerol (ditetradec-7-enoyl, n-C14:1) + Phosphate | periplasm | - | WP_021705849.1 or WP_021706765.1 | -
Phosphatidylglycerol phosphate phosphatase (periplasm, n-C16:0) | H2O + Phosphatidylglycerophosphate (dihexadecanoyl, n-C16:0) -> Phosphatidylglycerol (dihexadecanoyl, n-C16:0) + Phosphate | periplasm | 3.1.3.27 | WP_021705849.1 or WP_021706765.1 | -
Phosphatidylglycerol phosphate phosphatase (periplasm, n-C16:1) | H2O + Phosphatidylglycerophosphate (dihexadec-9-enoyl, n-C16:1) -> Phosphatidylglycerol (dihexadec-9-enoyl, n-C16:1) + Phosphate | periplasm | 3.1.3.27 | WP_021705849.1 or WP_021706765.1 | -
Phosphatidylglycerol phosphate phosphatase (periplasm, n-C18:0) | H2O + Phosphatidylglycerophosphate (dioctadecanoyl, n-C18:0) -> Phosphatidylglycerol (dioctadecanoyl, n-C18:0) + Phosphate | periplasm | 3.1.3.27 | WP_021705849.1 or WP_021706765.1 | -
Phosphatidylglycerol phosphate phosphatase (periplasm, n-C18:1) | H2O + Phosphatidylglycerophosphate (dioctadec-11-enoyl, n-C18:1) -> Phosphatidylglycerol (dioctadec-11-enoyl, n-C18:1) + Phosphate | periplasm | 3.1.3.27 | WP_021705849.1 or WP_021706765.1 | -
Phospholipase A1 (phosphatidylethanolamine, n-C12:0) (periplasm) | H2O + Phosphatidylethanolamine (didodecanoyl, n-C12:0) -> 2-Acyl-sn-glycero-3-phosphoethanolamine (n-C12:0) + Dodecanoate (n-C12:0) + H+ | periplasm | - | WP_021705379.1 | -
Phospholipase A1 (phosphatidylethanolamine, n-C14:0) (periplasm) | H2O + Phosphatidylethanolamine (ditetradecanoyl, n-C14:0) -> 2-Acyl-sn-glycero-3-phosphoethanolamine (n-C14:0) + H+ + Tetradecanoate (n-C14:0) | periplasm | - | WP_021705379.1 | -
Phospholipase A1 (phosphatidylethanolamine, n-C14:1) (periplasm) | H2O + Phosphatidylethanolamine (ditetradec-7-enoyl, n-C14:1) -> 2-Acyl-sn-glycero-3-phosphoethanolamine (n-C14:1) + H+ + Tetradecenoate (n-C14:1) | periplasm | - | WP_021705379.1 | -
Phospholipase A1 (phosphatidylethanolamine, n-C16:0) (periplasm) | H2O + Phosphatidylethanolamine (dihexadecanoyl, n-C16:0) -> 2-Acyl-sn-glycero-3-phosphoethanolamine (n-C16:0) + H+ + Hexadecanoate (n-C16:0) | periplasm | 3.1.1.32 | WP_021705379.1 | -
Phospholipase A1 (phosphatidylethanolamine, n-C16:1) (periplasm) | H2O + Phosphatidylethanolamine (dihexadec-9enoyl, n-C16:1) -> 2-Acyl-sn-glycero-3-phosphoethanolamine (n-C16:1) + H+ + Hexadecenoate (n-C16:1) | periplasm | - | WP_021705379.1 | -
Phospholipase A1 (phosphatidylethanolamine, n-C18:0) (periplasm) | H2O + Phosphatidylethanolamine (dioctadecanoyl, n-C18:0) -> 2-Acyl-sn-glycero-3-phosphoethanolamine (n-C18:0) + H+ + Octadecanoate (n-C18:0) | periplasm | 3.1.1.32 | WP_021705379.1 | -
Phospholipase A1 (phosphatidylethanolamine, n-C18:1) (periplasm) | H2O + Phosphatidylethanolamine (dioctadec-11-enoyl, n-C18:1) -> 2-Acyl-sn-glycero-3-phosphoethanolamine (n-C18:1) + H+ + Octadecenoate (n-C18:1) | periplasm | - | WP_021705379.1 | -
Phospholipase A2 (phosphatidylethanolamine, n-C12:0) (periplasm) | H2O + Phosphatidylethanolamine (didodecanoyl, n-C12:0) -> 1-Acyl-sn-glycero-3-phosphoethanolamine (n-C12:0) + Dodecanoate (n-C12:0) + H+ | periplasm | - | WP_021705379.1 | -
Lysophospholipase L1 (2-acylglycerophosphoethanolamine, n-C12:0) (periplasm) | 1-Acyl-sn-glycero-3-phosphoethanolamine (n-C12:0) + H2O -> Dodecanoate (n-C12:0) + Sn-Glycero-3-phosphoethanolamine + H+ | periplasm | - | WP_021705325.1 | -
Glycerophosphodiester phosphodiesterase (Glycerophosphoethanolamine) | Sn-Glycero-3-phosphoethanolamine + H2O -> Ethanolamine + Glycerol 3-phosphate + H+ | periplasm | 3.1.4.46 | WP_021706312.1 | -
Phospholipase A2 (phosphatidylethanolamine, n-C14:0) (periplasm) | H2O + Phosphatidylethanolamine (ditetradecanoyl, n-C14:0) -> 1-Acyl-sn-glycero-3-phosphoethanolamine (n-C14:0) + H+ + Tetradecanoate (n-C14:0) | periplasm | - | WP_021705379.1 | -
Lysophospholipase L1 (2-acylglycerophosphoethanolamine, n-C14:0) (periplasm) | 1-Acyl-sn-glycero-3-phosphoethanolamine (n-C14:0) + H2O -> Sn-Glycero-3-phosphoethanolamine + H+ + Tetradecanoate (n-C14:0) | periplasm | - | WP_021705325.1 | -
Phospholipase A2 (phosphatidylethanolamine, n-C14:1) (periplasm) | H2O + Phosphatidylethanolamine (ditetradec-7-enoyl, n-C14:1) -> 1-Acyl-sn-glycero-3-phosphoethanolamine (n-C14:1) + H+ + Tetradecenoate (n-C14:1) | periplasm | - | WP_021705379.1 | -
Lysophospholipase L1 (2-acylglycerophosphoethanolamine, n-C14:1) (periplasm) | 1-Acyl-sn-glycero-3-phosphoethanolamine (n-C14:1) + H2O -> Sn-Glycero-3-phosphoethanolamine + H+ + Tetradecenoate (n-C14:1) | periplasm | - | WP_021705325.1 | -
Phospholipase A2 (phosphatidylethanolamine, n-C16:0) (periplasm) | H2O + Phosphatidylethanolamine (dihexadecanoyl, n-C16:0) -> 1-Acyl-sn-glycero-3-phosphoethanolamine (n-C16:0) + H+ + Hexadecanoate (n-C16:0) | periplasm | - | WP_021705379.1 | -
Lysophospholipase L1 (2-acylglycerophosphoethanolamine, n-C16:0) (periplasm) | 1-Acyl-sn-glycero-3-phosphoethanolamine (n-C16:0) + H2O -> Sn-Glycero-3-phosphoethanolamine + H+ + Hexadecanoate (n-C16:0) | periplasm | - | WP_021705325.1 | -
Phospholipase A2 (phosphatidylethanolamine, n-C16:1) (periplasm) | H2O + Phosphatidylethanolamine (dihexadec-9enoyl, n-C16:1) -> 1-Acyl-sn-glycero-3-phosphoethanolamine (n-C16:1) + H+ + Hexadecenoate (n-C16:1) | periplasm | - | WP_021705379.1 | -
Lysophospholipase L1 (2-acylglycerophosphoethanolamine, n-C16:1) (periplasm) | 1-Acyl-sn-glycero-3-phosphoethanolamine (n-C16:1) + H2O -> Sn-Glycero-3-phosphoethanolamine + H+ + Hexadecenoate (n-C16:1) | periplasm | - | WP_021705325.1 | -
Phospholipase A2 (phosphatidylethanolamine, n-C18:0) (periplasm) | H2O + Phosphatidylethanolamine (dioctadecanoyl, n-C18:0) -> 1-Acyl-sn-glycero-3-phosphoethanolamine (n-C18:0) + H+ + Octadecanoate (n-C18:0) | periplasm | - | WP_021705379.1 | -
Lysophospholipase L1 (2-acylglycerophosphoethanolamine, n-C18:0) (periplasm) | 1-Acyl-sn-glycero-3-phosphoethanolamine (n-C18:0) + H2O -> Sn-Glycero-3-phosphoethanolamine + H+ + Octadecanoate (n-C18:0) | periplasm | - | WP_021705325.1 | -
Phospholipase A2 (phosphatidylethanolamine, n-C18:1) (periplasm) | H2O + Phosphatidylethanolamine (dioctadec-11-enoyl, n-C18:1) -> 1-Acyl-sn-glycero-3-phosphoethanolamine (n-C18:1) + H+ + Octadecenoate (n-C18:1) | periplasm | - | WP_021705379.1 | -
Lysophospholipase L1 (2-acylglycerophosphoethanolamine, n-C18:1) (periplasm) | 1-Acyl-sn-glycero-3-phosphoethanolamine (n-C18:1) + H2O -> Sn-Glycero-3-phosphoethanolamine + H+ + Octadecenoate (n-C18:1) | periplasm | - | WP_021705325.1 | -